One subsystem of AGORA2 Coprococcus comes ERR1022427, a genome-scale metabolic model of Coprococcus comes ERR1022427, version 2.01: 5 reactions and 9 genes.

1. b-galactosidase, EC 3.2.1.23
   H2O + Lactose => D-Galactose + D-glucose  (cytosol)
   Genes: ERR1022427.contigs.RAST.CDS.1314 or ERR1022427.contigs.RAST.CDS.118 or ERR1022427.contigs.RAST.CDS.1091 or ERR1022427.contigs.RAST.CDS.612 or ERR1022427.contigs.RAST.CDS.1289 or ERR1022427.contigs.RAST.CDS.1693
   MetaNetX MNXR93705

2. Galactokinase, EC 2.7.1.6
   ATP + D-Galactose => ADP + D-galactopyranose 1-phosphate + H+  (cytosol)
   Genes: ERR1022427.contigs.RAST.CDS.2279
   MetaNetX MNXR32659

3. Galactose-1-Phosphate Uridylyltransferase, EC 2.7.7.10, 2.7.7.64
   D-galactopyranose 1-phosphate + H+ + UTP <=> Diphosphate + UDP-D-galactose(2-)  (cytosol)
   Genes: ERR1022427.contigs.RAST.CDS.2278
   Rhea 14212; KEGG R00502; MetaNetX MNXR100014

4. UDPglucose 4-Epimerase, EC 5.1.3.2
   UDPglucose <=> UDP-D-galactose(2-)  (cytosol)
   Genes: ERR1022427.contigs.RAST.CDS.3369
   KEGG R00291; MetaNetX MNXR105057

5. UDPglucose-Hexose-1-Phosphate Uridylyltransferase, EC 2.7.7.12
   D-galactopyranose 1-phosphate + UDPglucose <=> D-Glucose 1-phosphate + UDP-D-galactose(2-)  (cytosol)
   KEGG R00955; MetaNetX MNXR105090

Genes: ERR1022427.contigs.RAST.CDS.2279, ERR1022427.contigs.RAST.CDS.2278, ERR1022427.contigs.RAST.CDS.1314, ERR1022427.contigs.RAST.CDS.118, ERR1022427.contigs.RAST.CDS.1091, ERR1022427.contigs.RAST.CDS.612, ERR1022427.contigs.RAST.CDS.1289, ERR1022427.contigs.RAST.CDS.1693, ERR1022427.contigs.RAST.CDS.3369

Subsystem: Galactose metabolism